Thiamine metabolism in Mycoplasma haemocanis str. Illinois
Subsystem of KBase model GCF_000238995.1, a genome-scale metabolic model of Mycoplasma haemocanis str. Illinois. It holds 4 reactions.
The model file names no subsystems; reactions are grouped by the subsystem or pathway that their identifiers have in BiGG, VMH, KEGG or MetaCyc, so a group may be only a fragment of its pathway.

- ADP + H+ + 4-Methyl-5--2-phosphoethyl-thiazole → ATP + 4-Methyl-5--2-hydroxyethyl-thiazole in the cytosol. ATP:4-methyl-5-(2-hydroxyethyl)-thiazole 2-phosphotransferase (EC 2.7.1.50), no gene assigned.
- H+ + Toxopyrimidine + 4-Methyl-5--2-hydroxyethyl-thiazole → H2O + Thiamin in the cytosol. Thiamin hydrolase (EC 3.5.99.2), no gene assigned.
- 2 Phosphate + 2 H+ + Thiamin → 2 H2O + TPP in the cytosol. thiamin diphosphatase, extracellular, no gene assigned.
- Pyruvate + H+ + Glyceraldehyde3-phosphate → CO2 + 1-deoxy-D-xylulose5-phosphate in the cytosol. 1-Deoxy-D-xylulose-5-phosphate pyruvate-lyase (carboxylating) (EC 2.2.1.7), no gene assigned.